One subsystem of 1463165.411 (emmamglass/ProbioticsAndWomensHealth), a genome-scale metabolic model of Klebsiella quasipneumoniae: 4 reactions and 5 genes.
The model file names no subsystems; reactions are grouped by the subsystem or pathway that their identifiers have in BiGG, VMH, KEGG or MetaCyc, so a group may be only a fragment of its pathway.
Gene identifiers with a prefix, such as kqu:AVR78_17305, appear to be sequence matches in KEGG and can belong to other species.

1. D-Glutamine amidohydrolase, EC 3.5.1.2, 3.5.1.35, 3.5.1.38
   D-Glutamine + H2O → NH3 + D-Glutamate  (cytosol)
   Genes: kqu:AVR78_17305

2. UDP-N-acetylmuramoyl-L-alanine:D-glutamate ligase(ADP-forming), EC 6.3.2.9
   UDP-N-acetylmuramoyl-L-alanine + D-Glutamate + ATP → UDP-N-acetylmuramoyl-L-alanyl-D-glutamate + ADP + Phosphate + H+  (cytosol)
   Genes: kqu:AVR78_08675

3. Glutamate Racemase, EC 5.1.1.3
   L-Glutamate ⇌ D-Glutamate  (cytosol)
   Genes: ebu:CUC76_14830

4. UDP-N-acetylmuramate:L-alanine ligase (ADP-forming), EC 6.3.2.8
   ATP + L-Alanine + UDP-MurNAc → ADP + Phosphate + H+ + UDP-N-acetylmuramoyl-L-alanine  (cytosol)
   Genes: atm:ANT_23400 or ebu:CUC76_11160

Subsystem: D-Glutamine and D-glutamate metabolism